Gut microbiome atlas model msp_0068: Fatty acid biosynthesis
Organism: [Eubacterium] rectale (metagenomic species pangenome msp_0068)
37 reactions.
The model file names no subsystems; reactions are grouped by the subsystem or pathway that their identifiers have in BiGG, VMH, KEGG or MetaCyc, so a group may be only a fragment of its pathway.

1. Acetyl-CoA:carbon-dioxide ligase (ADP-forming) (rxn00533), EC 6.4.1.2
   ATP + Acetyl-CoA + H2CO3 ⇌ ADP + Phosphate + H+ + Malonyl-CoA  (cytosol)

2. malonyl-ACP:[acyl-carrier-protein] transferase (rxn05465), EC 2.3.1.0, 2.3.1.39, 2.3.1.85, 2.3.1.86
   Malonyl-CoA + ACP ⇌ CoA + Malonyl-acyl-carrierprotein-  (cytosol)

3. Octanoyl-[acyl-carrier protein]:malonyl-[acyl-carrier-protein] (rxn05343), EC 2.3.1.41, 2.3.1.85, 2.3.1.86, 2.3.1.179, 2.3.1.180
   H+ + Octanoyl-ACP + Malonyl-acyl-carrierprotein- → CO2 + 3-oxodecanoyl-acp + ACP  (cytosol)

4. (3R)-3-Hydroxydecanoyl-[acyl-carrier-protein]:NADP+ oxidoreductase (rxn05338), EC 1.1.1.100, 2.3.1.85, 2.3.1.86
   NADPH + H+ + 3-oxodecanoyl-acp → NADP + (R)-3-Hydroxydecanoyl-[acyl-carrier protein]  (cytosol)

5. (3R)-3-Hydroxybutanoyl-[acyl-carrier-protein] hydro-lyase (rxn05333), EC 2.3.1.85, 2.3.1.86, 4.2.1.58, 4.2.1.60, 4.2.1.61
   (R)-3-Hydroxydecanoyl-[acyl-carrier protein] ⇌ H2O + (2E)-Decenoyl-[acp]  (cytosol)

6. Decanoyl-[acyl-carrier protein]:malonyl-CoA (rxn05327), EC 1.3.1.9, 2.3.1.86
   NADH + H+ + (2E)-Decenoyl-[acp] → NAD + Decanoyl-ACP  (cytosol)

7. Decanoyl-[acyl-carrier protein]:malonyl-[acyl-carrier-protein] (rxn05348), EC 2.3.1.41, 2.3.1.85, 2.3.1.86, 2.3.1.179, 2.3.1.180
   H+ + Decanoyl-ACP + Malonyl-acyl-carrierprotein- → CO2 + 3-oxododecanoyl-acp + ACP  (cytosol)

8. (3R)-3-Hydroxydodecanoyl-[acyl-carrier-protein]:NADP+ oxidoreductase (rxn05340), EC 1.1.1.100, 2.3.1.85, 2.3.1.86
   NADPH + H+ + 3-oxododecanoyl-acp → NADP + D-3-Hydroxydodecanoyl-[acp]  (cytosol)

9. (3R)-3-Hydroxybutanoyl-[acyl-carrier-protein] hydro-lyase (rxn05331), EC 2.3.1.85, 2.3.1.86, 4.2.1.58, 4.2.1.60, 4.2.1.61
   D-3-Hydroxydodecanoyl-[acp] ⇌ H2O + (2E)-Dodecenoyl-[acp]  (cytosol)

10. Dodecanoyl-[acyl-carrier protein]:malonyl-CoA (rxn05324), EC 1.3.1.9, 2.3.1.86
   NADH + H+ + (2E)-Dodecenoyl-[acp] → NAD + Dodecanoyl-ACP  (cytosol)

11. dodecanoyl-[acyl-carrier-protein]:malonyl-[acyl-carrier-protein] (rxn05345), EC 2.3.1.41, 2.3.1.85, 2.3.1.86, 2.3.1.179, 2.3.1.180
   H+ + Dodecanoyl-ACP + Malonyl-acyl-carrierprotein- → CO2 + 3-oxotetradecanoyl-acp + ACP  (cytosol)

12. (3R)-3-Hydroxytetradecanoyl-[acyl-carrier-protein]:NADP+ (rxn05342), EC 1.1.1.100, 2.3.1.85, 2.3.1.86
   NADPH + H+ + 3-oxotetradecanoyl-acp → NADP + HMA  (cytosol)

13. (3R)-3-Hydroxypalmitoyl-[acyl-carrier-protein] hydro-lyase (rxn05335), EC 2.3.1.85, 2.3.1.86, 4.2.1.61
   HMA ⇌ H2O + (2E)-Tetradecenoyl-[acp]  (cytosol)

14. Tetradecanoyl-[acyl-carrier protein]:malonyl-CoA (rxn05323), EC 1.3.1.9, 2.3.1.86
   NADH + H+ + (2E)-Tetradecenoyl-[acp] → NAD + Myristoyl-ACP  (cytosol)

15. Tetradecanoyl-[acyl-carrier protein]:malonyl-[acyl-carrier-protein] (rxn05344), EC 2.3.1.41, 2.3.1.85, 2.3.1.86, 2.3.1.179, 2.3.1.180
   H+ + Myristoyl-ACP + Malonyl-acyl-carrierprotein- → CO2 + 3-oxohexadecanoyl-acp + ACP  (cytosol)

16. (3R)-3-Hydroxypalmitoyl-[acyl-carrier-protein]:NADP+ oxidoreductase (rxn05336), EC 1.1.1.100, 2.3.1.85, 2.3.1.86
   NADPH + H+ + 3-oxohexadecanoyl-acp → NADP + R-3-hydroxypalmitoyl-acyl-carrierprotein-  (cytosol)

17. (3R)-3-Hydroxypalmitoyl-[acyl-carrier-protein] hydro-lyase (rxn05332), EC 2.3.1.85, 2.3.1.86, 4.2.1.61
   R-3-hydroxypalmitoyl-acyl-carrierprotein- ⇌ H2O + (2E)-Hexadecenoyl-[acp]  (cytosol)

18. Hexadecanoyl-[acyl-carrier protein]:malonyl-CoA (rxn05328), EC 1.3.1.9, 2.3.1.86
   NADH + H+ + (2E)-Hexadecenoyl-[acp] → NAD + hexadecanoyl-acp  (cytosol)

19. Dodecanoyl-[acyl-carrier-protein] hydrolase (rxn06556), EC 3.1.2.21, 3.1.2.14
   H2O + Dodecanoyl-ACP → H+ + ddca + ACP  (cytosol)

20. fatty-acyl-ACP hydrolase (rxn08433), EC 3.1.2.14, 3.1.2.-
   H2O + Decanoyl-ACP → H+ + Decanoate + ACP  (cytosol)

21. butyryl-[acyl-carrier protein]:malonyl-[acyl-carrier-protein] (rxn05346), EC 2.3.1.41, 2.3.1.85, 2.3.1.86, 2.3.1.179, 2.3.1.180
   H+ + Butyryl-ACP + Malonyl-acyl-carrierprotein- → CO2 + 3-Oxohexanoyl-[acp] + ACP  (cytosol)

22. (3R)-3-Hydroxyhexanoyl-[acyl-carrier-protein]:NADP+ oxidoreductase (rxn05337), EC 1.1.1.100, 2.3.1.85, 2.3.1.86
   NADPH + H+ + 3-Oxohexanoyl-[acp] → NADP + D-3-Hydroxyhexanoyl-[acp]  (cytosol)

23. (3R)-3-Hydroxybutanoyl-[acyl-carrier-protein] hydro-lyase (rxn05330), EC 2.3.1.85, 2.3.1.86, 4.2.1.58
   D-3-Hydroxyhexanoyl-[acp] ⇌ H2O + (2E)-Hexenoyl-[acp]  (cytosol)

24. Hexanoyl-[acyl-carrier protein]:malonyl-CoA (rxn05326), EC 1.3.1.9, 2.3.1.86
   NADH + H+ + (2E)-Hexenoyl-[acp] → NAD + Hexanoyl-ACP  (cytosol)

25. hexanoyl-[acyl-carrier protein]:malonyl-[acyl-carrier-protein] (rxn05350), EC 2.3.1.41, 2.3.1.85, 2.3.1.86, 2.3.1.179, 2.3.1.180
   H+ + Hexanoyl-ACP + Malonyl-acyl-carrierprotein- → CO2 + 3-oxooctanoyl-acp + ACP  (cytosol)

26. (3R)-3-Hydroxyoctanoyl-[acyl-carrier-protein]:NADP+ oxidoreductase (rxn05341), EC 1.1.1.100, 2.3.1.85, 2.3.1.86
   NADPH + H+ + 3-oxooctanoyl-acp → NADP + (R)-3-Hydroxyoctanoyl-[acyl-carrier protein]  (cytosol)

27. (3R)-3-Hydroxybutanoyl-[acyl-carrier-protein] hydro-lyase (rxn05334), EC 2.3.1.85, 2.3.1.86, 4.2.1.58, 4.2.1.59, 4.2.1.61
   (R)-3-Hydroxyoctanoyl-[acyl-carrier protein] ⇌ H2O + (2E)-Octenoyl-[acp]  (cytosol)

28. Octanoyl-[acyl-carrier protein]:malonyl-CoA (rxn05325), EC 1.3.1.9, 2.3.1.86
   NADH + H+ + (2E)-Octenoyl-[acp] → NAD + Octanoyl-ACP  (cytosol)

29. fatty-acyl-ACP hydrolase (rxn08438), EC 3.1.2.14, 3.1.2.-
   H2O + Octanoyl-ACP → H+ + octanoate + ACP  (cytosol)

30. Acyl-[acyl-carrier-protein]:malonyl-[acyl-carrier-protein] (rxn05347), EC 2.3.1.41, 2.3.1.85, 2.3.1.86, 2.3.1.179, 2.3.1.180
   H+ + Malonyl-acyl-carrierprotein- + Acetyl-ACP → CO2 + Acetoacetyl-ACP + ACP  (cytosol)

31. (3R)-3-Hydroxybutanoyl-[acyl-carrier protein]:NADP+ oxidoreductase (rxn05339), EC 1.1.1.100, 2.3.1.85, 2.3.1.86
   NADP + (R)-3-Hydroxybutanoyl-[acyl-carrier protein] ⇌ NADPH + H+ + Acetoacetyl-ACP  (cytosol)

32. Palmitate:CoA ligase (AMP-forming) (rxn00947), EC 6.2.1.3
   ATP + CoA + H+ + Palmitate → PPi + AMP + Palmitoyl-CoA  (cytosol)

33. (3R)-3-Hydroxybutanoyl-[acyl-carrier-protein] hydro-lyase (rxn05329), EC 4.2.1.58
   (R)-3-Hydroxybutanoyl-[acyl-carrier protein] ⇌ H2O + But-2-enoyl-[acyl-carrier protein]  (cytosol)

34. Butyryl-[acyl-carrier protein]:malonyl-CoA (rxn05322), EC 1.3.1.9, 2.3.1.86
   NADH + H+ + But-2-enoyl-[acyl-carrier protein] → NAD + Butyryl-ACP  (cytosol)

35. 3oxoacyl-acp reductase (c18:0) (rxn07577), EC 1.1.1.100
   NADPH + H+ + 3-Oxostearoyl-[acp] → NADP + 3-Hydroxystearoyl-[acp]  (cytosol)

36. 3hydroxyacyl-acp dehydratase (c18:0) (rxn07578), EC 4.2.1.-
   H2O + (2E)-Octadecenoyl-[acp] → 3-Hydroxystearoyl-[acp]  (cytosol)

37. rxn07579, EC 1.3.1.-
   NADH + H+ + (2E)-Octadecenoyl-[acp] → NAD + Stearoyl-[acyl-carrier protein]  (cytosol)